MapMan bin: RNA biosynthesis > RNA polymerase II-dependent transcription > transcription co-activation > SAGA complex > DUB histone deubiquitinating module
Species: Oryza brachyantha
Database: MapMan bin assignment (PLAZA 5.0)
Identifier: 15.3.4.3.2
Parent bin: RNA biosynthesis > RNA polymerase II-dependent transcription > transcription co-activation > SAGA complex
Child terms with annotated genes: RNA biosynthesis > RNA polymerase II-dependent transcription > transcription co-activation > SAGA complex > DUB histone deubiquitinating module > component UBP22 (1); RNA biosynthesis > RNA polymerase II-dependent transcription > transcription co-activation > SAGA complex > DUB histone deubiquitinating module > component SUS1/ENY2 (1)

RNA biosynthesis > RNA polymerase II-dependent transcription > transcription co-activation > SAGA complex > DUB histone deubiquitinating module > component UBP22 (1):
- LOC102708988 (ubiquitin C-terminal hydrolase 22)

RNA biosynthesis > RNA polymerase II-dependent transcription > transcription co-activation > SAGA complex > DUB histone deubiquitinating module > component SUS1/ENY2 (1):
LOC102705678
